One subsystem of 10089 (GEMsforTrophicLevels), a genome-scale metabolic model of Mus caroli: 34 reactions and 47 genes.

1. HMR_1568, EC 1.2.1.4, 1.2.1.5
   acetaldehyde + H2O + NAD+ => acetate + 2 H+ + NADH  (cytosol)
   Genes: Aldh3a1 [MGP_CAROLIEiJ_G0016472] or Aldh3b1 [MGP_CAROLIEiJ_G0022475] or LOC110285705 [MGP_CAROLIEiJ_G0022478] or Aldh1a3 [MGP_CAROLIEiJ_G0029842]
   Evidence: PMID 11790142, 2060039, 2549038, 4387261, 8155713, 8328987

2. HMR_4087, EC 1.1.1.38, 1.1.1.39
   malate + NAD+ => CO2 + NADH + pyruvate  (mitochondria)
   Genes: Me2 [MGP_CAROLIEiJ_G0022394] or Me3 [MGP_CAROLIEiJ_G0029976]
   Evidence: PMID 15989682, 16171388, 4407365, 4778267, 7757881, 8106447

3. HMR_4143, EC 6.4.1.1
   ATP + HCO3- + pyruvate => ADP + H+ + OAA + Pi  (mitochondria)
   Genes: Pc [MGP_CAROLIEiJ_G0022509]
   Evidence: PMID 12437512, 7918683

4. HMR_4103, EC 4.1.1.32
   GTP + OAA => CO2 + GDP + PEP  (mitochondria)
   Genes: Pck2 [MGP_CAROLIEiJ_G0019295]
   Evidence: PMID 11851336, 14505680, 728402, 8325643, 8645161

5. HMR_4280, EC 1.1.1.27
   H+ + NADH + pyruvate <=> L-lactate + NAD+  (mitochondria)
   Genes: MGP_CAROLIEiJ_G0021023 or Ldhb [MGP_CAROLIEiJ_G0029034] or MGP_CAROLIEiJ_G0029771 or MGP_CAROLIEiJ_G0029772 or Uevld [MGP_CAROLIEiJ_G0029774]
   Evidence: PMID 12042361, 17045662, 7449128, 9927705, 18253497

6. HMR_4089, EC 1.1.1.38, 1.1.1.40
   malate + NADP+ => CO2 + NADPH + pyruvate  (cytosol)
   Genes: Rwdd2a [MGP_CAROLIEiJ_G0032497] or MGP_CAROLIEiJ_G0032498
   Evidence: PMID 15989682, 16171388, 1935931, 4407365, 4778267, 7757881, 8106447

7. HMR_8512, EC 1.1.2.4
   D-lactate + NAD+ <=> H+ + NADH + pyruvate  (cytosol)
   Genes: Ldhd [MGP_CAROLIEiJ_G0031578]

8. HMR_4091, EC 1.1.1.38, 1.1.1.40
   malate + NADP+ => CO2 + NADPH + pyruvate  (mitochondria)
   Genes: Me2 [MGP_CAROLIEiJ_G0022394] or Me3 [MGP_CAROLIEiJ_G0029976]
   Evidence: PMID 15989682, 16171388, 1935931, 4407365, 4778267, 7757881, 8106447

9. HMR_4093, EC 3.1.2.1
   acetyl-CoA + H2O => acetate + CoA + H+  (cytosol)
   Genes: Acot12 [MGP_CAROLIEiJ_G0018763]
   Evidence: PMID 11322891, 12545200, 16951743, 34392, 6151837, 7696329

10. HMR_4095, EC 3.1.2.1
   acetyl-CoA + H2O => acetate + CoA + H+  (mitochondria)
   Genes: Acot12 [MGP_CAROLIEiJ_G0018763]
   Evidence: PMID 11322891, 12545200, 16951743, 34392, 6151837, 7696329

11. HMR_4101, EC 4.1.1.32
   GTP + OAA => CO2 + GDP + PEP  (cytosol)
   Genes: Pck1 [MGP_CAROLIEiJ_G0024747]
   Evidence: PMID 11851336, 14505680, 728402, 8325643, 8645161

12. HMR_4193, EC 2.7.1.40
   CDP + H+ + PEP => CTP + pyruvate  (cytosol)
   Genes: Pklr [MGP_CAROLIEiJ_G0025187] or Pkm [MGP_CAROLIEiJ_G0032307]
   Evidence: PMID 1009117, 7154942

13. HMR_8498
   acetone + H+ + NADPH + O2 => H2O + hydroxyacetone + NADP+  (cytosol)
   Genes: Cyp2e1 [MGP_CAROLIEiJ_G0030656]

14. HMR_8499
   H+ + hydroxyacetone + NADPH + O2 => 2 H2O + methylglyoxal + NADP+  (cytosol)
   Genes: Cyp2e1 [MGP_CAROLIEiJ_G0030656]

15. HMR_3853, EC 4.4.1.5
   GSH + methylglyoxal => (R)-S-lactoylglutathione  (cytosol)
   Genes: Glod4 [MGP_CAROLIEiJ_G0016754] or Glo1 [MGP_CAROLIEiJ_G0021355]

16. HMR_3857, EC 3.1.2.6
   (R)-S-lactoylglutathione + H2O => D-lactate + GSH + H+  (cytosol)
   Genes: Hagh [MGP_CAROLIEiJ_G0021207] or Haghl [MGP_CAROLIEiJ_G0021248]

17. (R)-Lactate:Ferricytochrome-C 2-Oxidoreductase, EC 1.1.2.4
   D-lactate [cytosol] + 2 ferricytochrome C [mitochondria] => 2 ferrocytochrome C [mitochondria] + 2 H+ [cytosol] + pyruvate [cytosol]
   Genes: Cyb5d1 [MGP_CAROLIEiJ_G0016566] or MGP_CAROLIEiJ_G0016567 or Ldhd [MGP_CAROLIEiJ_G0031578]

18. HMR_8502, EC 1.1.1.1
   (R)-S-lactoylglutathione + H+ + NADH <=> D-lactaldehyde + GSH + NAD+  (cytosol)
   Genes: Adhfe1 [MGP_CAROLIEiJ_G0013937] or Adh7 [MGP_CAROLIEiJ_G0025678] or Adh1c [MGP_CAROLIEiJ_G0025679] or LOC110291937 [MGP_CAROLIEiJ_G0025681]

19. HMR_8504, EC 1.2.1.3
   D-lactaldehyde + H2O + NAD+ => D-lactate + 2 H+ + NADH  (cytosol)
   Genes: Aldh9a1 [MGP_CAROLIEiJ_G0014824] or Aldh3a2 [MGP_CAROLIEiJ_G0016473] or Aldh7a1 [MGP_CAROLIEiJ_G0022285] or Aldh1b1 [MGP_CAROLIEiJ_G0025975] or MGP_CAROLIEiJ_G0027688

20. HMR_8509, EC 1.1.1.21, 1.1.1.2
   D-lactaldehyde + H+ + NADPH => NADP+ + propane-1,2-diol  (cytosol)
   Genes: Akr1a1 [MGP_CAROLIEiJ_G0026337] or LOC110296013 [MGP_CAROLIEiJ_G0028204]

21. HMR_8507
   NAD+ + propane-1,2-diol => D-lactaldehyde + H+ + NADH  (cytosol)
   Genes: Adhfe1 [MGP_CAROLIEiJ_G0013937] or Ptgr3 [MGP_CAROLIEiJ_G0022448] or Adh7 [MGP_CAROLIEiJ_G0025678] or Adh1c [MGP_CAROLIEiJ_G0025679] or LOC110291937 [MGP_CAROLIEiJ_G0025681]

22. HMR_8508
   NAD+ + propane-1,2-diol => H+ + lactaldehyde + NADH  (cytosol)
   Genes: Adhfe1 [MGP_CAROLIEiJ_G0013937] or Ptgr3 [MGP_CAROLIEiJ_G0022448] or Adh7 [MGP_CAROLIEiJ_G0025678] or Adh1c [MGP_CAROLIEiJ_G0025679] or LOC110291937 [MGP_CAROLIEiJ_G0025681]

23. Propane-1, 2-Diol:NAD+ 1-Oxidoreductase, EC 1.1.1.21
   H+ + lactaldehyde + NADPH => NADP+ + propane-1,2-diol  (cytosol)
   Genes: LOC110296013 [MGP_CAROLIEiJ_G0028204] or LOC110295915 [MGP_CAROLIEiJ_G0028205] or LOC110295916 [MGP_CAROLIEiJ_G0028208]

24. HMR_8503, EC 1.2.1.4, 1.2.1.5
   H2O + lactaldehyde + NAD+ => 2 H+ + L-lactate + NADH  (cytosol)
   Genes: Aldh9a1 [MGP_CAROLIEiJ_G0014824] or Aldh3a1 [MGP_CAROLIEiJ_G0016472] or Aldh3a2 [MGP_CAROLIEiJ_G0016473] or Aldh7a1 [MGP_CAROLIEiJ_G0022285] or Aldh3b1 [MGP_CAROLIEiJ_G0022475] or LOC110285705 [MGP_CAROLIEiJ_G0022478] or Aldh1a3 [MGP_CAROLIEiJ_G0029842]

25. HMR_8514, EC 1.1.2.4
   2 ferricytochrome C [mitochondria] + L-lactate [cytosol] => 2 ferrocytochrome C [mitochondria] + 2 H+ [cytosol] + pyruvate [cytosol]
   Genes: Cyb5d1 [MGP_CAROLIEiJ_G0016566] or MGP_CAROLIEiJ_G0016567 or Ldhd [MGP_CAROLIEiJ_G0031578]

26. HMR_3854, EC 1.1.1.21
   H+ + methylglyoxal + NADH => lactaldehyde + NAD+  (cytosol)
   Genes: LOC110296013 [MGP_CAROLIEiJ_G0028204] or LOC110295915 [MGP_CAROLIEiJ_G0028205] or LOC110295916 [MGP_CAROLIEiJ_G0028208]

27. HMR_8497, EC 1.1.1.21, 1.1.1.2
   H+ + methylglyoxal + NADPH => hydroxyacetone + NADP+  (cytosol)
   Genes: Akr1a1 [MGP_CAROLIEiJ_G0026337] or LOC110296013 [MGP_CAROLIEiJ_G0028204]

28. HMR_8500, EC 1.1.1.21, 1.1.1.2
   H+ + hydroxyacetone + NADPH => NADP+ + propane-1,2-diol  (cytosol)
   Genes: Akr1a1 [MGP_CAROLIEiJ_G0026337] or LOC110296013 [MGP_CAROLIEiJ_G0028204]

29. HMR_8501, EC 1.1.1.79, 1.1.1.81
   H+ + methylglyoxal + NADPH => D-lactaldehyde + NADP+  (cytosol)
   Genes: Grhpr [MGP_CAROLIEiJ_G0025965]

30. HMR_8506, EC 1.2.1.3
   H2O + lactaldehyde + NAD+ => 2 H+ + L-lactate + NADH  (mitochondria)
   Genes: Aldh9a1 [MGP_CAROLIEiJ_G0014824] or Aldh3a2 [MGP_CAROLIEiJ_G0016473] or Aldh7a1 [MGP_CAROLIEiJ_G0022285] or Aldh1b1 [MGP_CAROLIEiJ_G0025975] or MGP_CAROLIEiJ_G0027688

31. HMR_8511, EC 3.1.2.6
   (R)-S-lactoylglutathione + H2O => D-lactate + GSH + H+  (mitochondria)
   Genes: Hagh [MGP_CAROLIEiJ_G0021207] or Haghl [MGP_CAROLIEiJ_G0021248]

32. HMR_8516
   DHAP => methylglyoxal + Pi  (cytosol)
   Genes: Auh [MGP_CAROLIEiJ_G0018524]

33. HMR_8517, EC 4.2.3.3
   GAP => methylglyoxal + Pi  (cytosol)

34. Lactaldehyde Dehydrogenase, Mitochondrial, EC 1.2.1.3
   H2O + NAD+ + D-lactaldehyde => D-lactate + 2 H+ + NADH  (mitochondria)
   Genes: Aldh6a1 [MGP_CAROLIEiJ_G0017944] or Aldh5a1 [MGP_CAROLIEiJ_G0018356] or Aldh18a1 [MGP_CAROLIEiJ_G0022940] or Aldh1b1 [MGP_CAROLIEiJ_G0025975] or Aldh4a1 [MGP_CAROLIEiJ_G0026716] or MGP_CAROLIEiJ_G0027688
   Evidence: PMID 15987839, 2296157, 6487654

Subsystem: Pyruvate metabolism